# Viral life cycle - HIV-1 - Pempheris klunzingeri
KEGG pathway pklu03250
Organism: Pempheris klunzingeri (Eukaryotes > Animals > Fishes > other Teleostei)
Projected from a reference pathway through KEGG orthologs, so not all of it need apply to this organism.
Only part of this genome's gene assignments is listed here.
Class: Genetic Information Processing > Information processing in viruses

[Interactions and regulation (reference wiring, genes placed by orthology)]
- Key: -> activation, -| inhibition, => induced expression, =| repressed expression, --- binding, -+- dissociation, ..> indirect effect, -/- lost interaction, ... state change.
- hgs --- tsg101a
- tnpo3 --- cpsf6/139200799 [CPSF6_7]
- cpsf6/139200799 [CPSF6_7] --- tnpo3
- cdk9 phosphorylates nelfa and supt4h1/supt5h

[Genes]
- furinb (139201768): furin [K01349; EC 3.4.21.75]
- furina (139224938): furin [K01349; EC 3.4.21.75]
- cdk9 (139218804): cyclin-dependent kinase 9 [K02211; EC 2.7.11.22, 2.7.11.23]
- 139205431: C-C chemokine receptor type 5 [K04180]
- crebbpa (139199388): E1A/CREB-binding protein [K04498; EC 2.3.1.48]
- crebbpb (139217348): E1A/CREB-binding protein [K04498; EC 2.3.1.48]
- ep300b (139217386): E1A/CREB-binding protein [K04498; EC 2.3.1.48]
- ep300a (139220401): E1A/CREB-binding protein [K04498; EC 2.3.1.48]
- kat2b (139215826): histone acetyltransferase [K06062; EC 2.3.1.48]
- kat2a (139216433): histone acetyltransferase [K06062; EC 2.3.1.48]
- cd4-1 (139205101): T-cell surface glycoprotein CD4 [K06454]
- pin1 (139198832): peptidyl-prolyl cis-trans isomerase NIMA-interacting 1 [K09578; EC 5.2.1.8]
- map1ab (139201171): microtubule-associated protein 1 [K10429]
- map1sa (139202351): microtubule-associated protein 1 [K10429]
- map1aa (139203718): microtubule-associated protein 1 [K10429]
- 139212435: microtubule-associated protein 1 [K10429]
- map1b (139219003): microtubule-associated protein 1 [K10429]
- smarcb1a (139203826): SWI/SNF-related matrix-associated actin-dependent regulator of chromatin subfamily B member 1 [K11648]
- smarcb1b (139218655): SWI/SNF-related matrix-associated actin-dependent regulator of chromatin subfamily B member 1 [K11648]
- hgs (139216908): hepatocyte growth factor-regulated tyrosine kinase substrate [K12182]
- tsg101a (139201737): ESCRT-I complex subunit TSG101 [K12183]
- xpo1b (139210602): exportin-1 [K14290]
- xpo1a (139225682): exportin-1 [K14290]
- nup153 (139215295): nuclear pore complex protein Nup153 [K14296]
- 139200799: cleavage and polyadenylation specificity factor subunit 6/7 [K14398]
- cpsf6 (139221799): cleavage and polyadenylation specificity factor subunit 6/7 [K14398]
- supt4h1 (139213252): transcription elongation factor SPT4 [K15171]
- supt5h (139199612): transcription elongation factor SPT5 [K15172]
- nelfa (139222515): negative elongation factor A [K15179]
- ccnt2a (139208117): cyclin T [K15188]
- ccnt1 (139209693): cyclin T [K15188]
- 139223594: cyclin T [K15188]
- tnpo3 (139221878): transportin-3 [K15436]
- samhd1a (139209581): deoxynucleoside triphosphate triphosphohydrolase SAMHD1 [K22544; EC 3.1.5.-]
- mdfic (139221837): MyoD family inhibitor domain-containing protein [K27688]
